One subsystem of EMBL GEMs Anaplasma marginale str Florida, a genome-scale metabolic model of Anaplasma marginale str Florida: 5 reactions and 3 genes.
The model file names no subsystems; reactions are grouped by the subsystem or pathway that their identifiers have in BiGG, VMH, KEGG or MetaCyc, so a group may be only a fragment of its pathway.

1. Hydroxymethylpyrimidine kinase (CTP)
   4-Amino-5-hydroxymethyl-2-methylpyrimidine + CTP -> 4-Amino-2-methyl-5-phosphomethylpyrimidine + CDP + H+  (cytosol)
   Genes: WP_010267211.1

2. Hydroxymethylpyrimidine kinase (UTP)
   4-Amino-5-hydroxymethyl-2-methylpyrimidine + UTP -> 4-Amino-2-methyl-5-phosphomethylpyrimidine + H+ + UDP  (cytosol)
   Genes: WP_010267211.1

3. Hydroxymethylpyrimidine kinase (GTP)
   4-Amino-5-hydroxymethyl-2-methylpyrimidine + GTP -> 4-Amino-2-methyl-5-phosphomethylpyrimidine + GDP + H+  (cytosol)
   Genes: WP_010267211.1

4. 2C-methyl-D-erythritol 2,4 cyclodiphosphate dehydratase
   2-C-methyl-D-erythritol 2,4-cyclodiphosphate + H+ + Ferredoxin (reduced form 4:2) -> 1-hydroxy-2-methyl-2-(E)-butenyl 4-diphosphate + H2O + Ferredoxin (oxidized form 4:2)  (cytosol)
   Genes: WP_010267785.1

5. Phosphopantothenate-cysteine ligase, EC 6.3.2.5
   D-4'-Phosphopantothenate + CTP + L-Cysteine -> N-((R)-4-Phosphopantothenoyl)-L-cysteine + CDP + H+ + Phosphate  (cytosol)
   Genes: WP_010269053.1

Genes: WP_010267211.1, WP_010267785.1, WP_010269053.1

Subsystem: Vitamins and Cofactor Biosynthesis